Isopentenyl diphosphate biosynthesis via DXP pathway in Desulforamulus ruminis DSM 2154

Class: Isoprenoid biosynthesis. Proteins placed by automatic annotation (unreviewed entries).

Sub-pathway: isopentenyl diphosphate from 1-deoxy-D-xylulose 5-phosphate
Step 1 of 6: 1-deoxy-D-xylulose-5-phosphate reductoisomerase (EC 1.1.1.267). Genes: dxr (Desru_1878, F6DU64)
  2-C-methyl-D-erythritol 4-phosphate + NADP(+) = 1-deoxy-D-xylulose 5-phosphate + NADPH + H(+) [RHEA:13717]
Step 2 of 6: 2-C-methyl-D-erythritol 4-phosphate cytidylyltransferase (EC 2.7.7.60). Genes: ispD (Desru_0269, F6DNM6)
  2-C-methyl-D-erythritol 4-phosphate + CTP + H(+) = 4-CDP-2-C-methyl-D-erythritol + diphosphate [RHEA:13429]
Step 3 of 6: 4-(cytidine 5'-diphospho)-2-C-methyl-D-erythritol kinase (EC 2.7.1.148). Genes: ispE (Desru_0163, F6DMQ4)
  4-CDP-2-C-methyl-D-erythritol + ATP = 4-CDP-2-C-methyl-D-erythritol 2-phosphate + ADP + H(+) [RHEA:18437]
Step 4 of 6: 2-C-methyl-D-erythritol 2,4-cyclodiphosphate synthase (EC 4.6.1.12). Genes: ispF (Desru_0270, F6DNM7)
  4-CDP-2-C-methyl-D-erythritol 2-phosphate = 2-C-methyl-D-erythritol 2,4-cyclic diphosphate + CMP [RHEA:23864]
Step 5 of 6: (E)-4-hydroxy-3-methylbut-2-enyl-diphosphate synthase (flavodoxin) (EC 1.17.7.3). Genes: ispG (Desru_1880, F6DU66)
  (2E)-4-hydroxy-3-methylbut-2-enyl diphosphate + oxidized [flavodoxin] + H2O + 2 H(+) = 2-C-methyl-D-erythritol 2,4-cyclic diphosphate + reduced [flavodoxin] [RHEA:43604]
Step 6 of 6: 4-hydroxy-3-methylbut-2-enyl diphosphate reductase (EC 1.17.7.4). Genes: ispH (Desru_2950, F6DT58)
  dimethylallyl diphosphate + 2 oxidized [2Fe-2S]-[ferredoxin] + H2O = (2E)-4-hydroxy-3-methylbut-2-enyl diphosphate + 2 reduced [2Fe-2S]-[ferredoxin] + 2 H(+) [RHEA:24825]
  isopentenyl diphosphate + 2 oxidized [2Fe-2S]-[ferredoxin] + H2O = (2E)-4-hydroxy-3-methylbut-2-enyl diphosphate + 2 reduced [2Fe-2S]-[ferredoxin] + 2 H(+) [RHEA:24488]
